One subsystem of 2060066.9 (emmamglass/ProbioticsAndWomensHealth), a genome-scale metabolic model of Chimaeribacter arupi: 3 reactions and 3 genes.
The model file names no subsystems; reactions are grouped by the subsystem or pathway that their identifiers have in BiGG, VMH, KEGG or MetaCyc, so a group may be only a fragment of its pathway.
Gene identifiers with a prefix, such as serm:CLM71_14555, appear to be sequence matches in KEGG and can belong to other species.

1. rxn07689, EC 2.3.1.16
   (+)-7-Isojasmonic acid CoA + Acetyl-CoA <-> 3-Oxo-OPC4-CoA + CoA  (cytosol)
   Genes: serm:CLM71_14555 or eame:GXP68_06420 or sfw:WN53_09775

2. rxn07681, EC 2.3.1.16
   OPC6-CoA + Acetyl-CoA <-> 3-Oxo-OPC8-CoA + CoA  (cytosol)
   Genes: serm:CLM71_14555 or eame:GXP68_06420 or sfw:WN53_09775

3. rxn07685, EC 2.3.1.16
   OPC4-CoA + Acetyl-CoA <-> 3-Oxo-OPC6-CoA + CoA  (cytosol)
   Genes: serm:CLM71_14555 or eame:GXP68_06420 or sfw:WN53_09775

Subsystem: alpha-Linolenic acid metabolism